Clusters of the STRING functional association network
Organism: Psychrobacter piechaudii

Lipid oxidation: thlA (Acetyl-CoA acetyltransferase); echA8_2 (Putative enoyl-CoA hydratase echA8); fadE (Acyl-coenzyme A dehydrogenase); fadB (Fatty acid oxidation complex subunit alpha); fadA_1 (3-ketoacyl-CoA thiolase); acdA_2 (Acyl-CoA dehydrogenase); fadJ (Fatty acid oxidation complex subunit alpha); fadA_2 (Putative acyltransferase); mmgC_4 (Acyl-CoA dehydrogenase); fabM (Trans-2-decenoyl-[acyl-carrier-protein] isomerase); fadI (3-ketoacyl-CoA thiolase); pcaF_2 (Beta-ketoadipyl-CoA thiolase); paaH (3-hydroxyadipyl-CoA dehydrogenase); echA8_5 (Putative enoyl-CoA hydratase echA8)
Thiolase, and 3-hydroxyacyl-CoA dehydrogenase activity: thlA (Acetyl-CoA acetyltransferase); fadE (Acyl-coenzyme A dehydrogenase); fadB (Fatty acid oxidation complex subunit alpha); fadA_1 (3-ketoacyl-CoA thiolase); fadJ (Fatty acid oxidation complex subunit alpha); fadA_2 (Putative acyltransferase); mmgC_4 (Acyl-CoA dehydrogenase); fadI (3-ketoacyl-CoA thiolase)
Enoyl-CoA hydratase, C-terminal, and Microbody: echA8_2 (Putative enoyl-CoA hydratase echA8); fabM (Trans-2-decenoyl-[acyl-carrier-protein] isomerase); pcaF_2 (Beta-ketoadipyl-CoA thiolase); paaH (3-hydroxyadipyl-CoA dehydrogenase); echA8_5 (Putative enoyl-CoA hydratase echA8)
Valine catabolic process, and Acyl-CoA dehydrogenase, conserved site: acrC_2 (Acryloyl-CoA reductase (NADH)); paaF_1 (2,3-dehydroadipyl-CoA hydratase); echA8_3 (Putative enoyl-CoA hydratase echA8); mmsB (3-hydroxyisobutyrate dehydrogenase); caiD (Carnitinyl-CoA dehydratase)
Isoprenoid catabolic process: SJM67653.1 (Methylmalonyl-CoA carboxyltransferase 12S subunit); echA8_4 (Putative enoyl-CoA hydratase echA8); accA1 (Acetyl-/propionyl-coenzyme A carboxylase alpha chain); yngG (Hydroxymethylglutaryl-CoA lyase YngG); acdA_1 (Acyl-CoA dehydrogenase)
AMP-binding, conserved site, and Acyl-CoA dehydrogenase, N-terminal, bacteria: fadD_1 (Long-chain-fatty-acid--CoA ligase); fadD_2 (Long-chain-fatty-acid--CoA ligase); mmgC_2 (Acyl-CoA dehydrogenase); mmgC_3 (Acyl-CoA dehydrogenase); SJM69570.1 (Long-chain-fatty-acid--CoA ligase); fadD_4 (Long-chain-fatty-acid--CoA ligase)
Tricarboxylic acid cycle, and acetyl-CoA metabolic process: fumC (Fumarate hydratase class II); acsA_1 (Acetyl-coenzyme A synthetase); pta (Phosphate acetyltransferase); ackA (Acetate kinase); glcB (Malate synthase G); prpB (Methylisocitrate lyase); prpC (2-methylcitrate synthase); acnA (Aconitate hydratase 1); mii (3-methylitaconate isomerase); maeB (NADP-dependent malic enzyme); davT (5-aminovalerate aminotransferase DavT); gltA (Citrate synthase); gabD_2 (Succinate-semialdehyde dehydrogenase [NADP(+)] GabD); gabT (4-aminobutyrate aminotransferase GabT); acs (Acetyl-coenzyme A synthetase); acn (Aconitate hydratase); mdh (Malate dehydrogenase); acsA_2 (Acetyl-coenzyme A synthetase); acnB (Aconitate hydratase 2); SJM72960.1 (Isocitrate lyase); sad (Succinate semialdehyde dehydrogenase [NAD(P)+] Sad)
acetyl-CoA metabolic process, and Tricarboxylic acid cycle: fumC (Fumarate hydratase class II); acsA_1 (Acetyl-coenzyme A synthetase); pta (Phosphate acetyltransferase); ackA (Acetate kinase); glcB (Malate synthase G); maeB (NADP-dependent malic enzyme); davT (5-aminovalerate aminotransferase DavT); gltA (Citrate synthase); gabD_2 (Succinate-semialdehyde dehydrogenase [NADP(+)] GabD); gabT (4-aminobutyrate aminotransferase GabT); acs (Acetyl-coenzyme A synthetase); mdh (Malate dehydrogenase); acsA_2 (Acetyl-coenzyme A synthetase); SJM72960.1 (Isocitrate lyase); sad (Succinate semialdehyde dehydrogenase [NAD(P)+] Sad)
Mixed, incl. Malate metabolic process, and Aminotransferase class-III: fumC (Fumarate hydratase class II); maeB (NADP-dependent malic enzyme); davT (5-aminovalerate aminotransferase DavT); gltA (Citrate synthase); gabD_2 (Succinate-semialdehyde dehydrogenase [NADP(+)] GabD); gabT (4-aminobutyrate aminotransferase GabT); mdh (Malate dehydrogenase); sad (Succinate semialdehyde dehydrogenase [NAD(P)+] Sad)
acetyl-CoA metabolic process: acsA_1 (Acetyl-coenzyme A synthetase); pta (Phosphate acetyltransferase); ackA (Acetate kinase); acs (Acetyl-coenzyme A synthetase); acsA_2 (Acetyl-coenzyme A synthetase)
Propionate metabolic process: prpB (Methylisocitrate lyase); prpC (2-methylcitrate synthase); acnA (Aconitate hydratase 1); mii (3-methylitaconate isomerase); acn (Aconitate hydratase); acnB (Aconitate hydratase 2)
Fatty acid beta-oxidation, unsaturated, even number, and Electron transfer flavoprotein domain: SJM65322.1 (Electron transfer flavoprotein-ubiquinone oxidoreductase); fadH_1 (2,4-dienoyl-CoA reductase [NADPH]); fadH_2 (2,4-dienoyl-CoA reductase [NADPH]); SJM70713.1 (NADH oxidase); etfB (Electron transfer flavoprotein subunit beta); etfA (Electron transfer flavoprotein subunit alpha)
Mixed, incl. Naphthalene degradation, and Aldehyde dehydrogenase, glutamic acid active site: acoD (Acetaldehyde dehydrogenase 2); SJM67642.1 (Ureidoglycolate lyase); frmA (S-(hydroxymethyl)glutathione dehydrogenase); SJM68366.1 (Dienelactone hydrolase family protein); fghA (S-formylglutathione hydrolase); gabD_3 (Succinate-semialdehyde dehydrogenase [NADP(+)] GabD); mmsA_2 (Methylmalonate-semialdehyde dehydrogenase [acylating]); fucO (Lactaldehyde reductase); SJM72307.1 (Citrate transporter); adhB (Alcohol dehydrogenase 2); calB (Coniferyl aldehyde dehydrogenase)
Prolyl oligopeptidase family, and Naphthalene degradation: acoD (Acetaldehyde dehydrogenase 2); frmA (S-(hydroxymethyl)glutathione dehydrogenase); SJM68366.1 (Dienelactone hydrolase family protein); fghA (S-formylglutathione hydrolase); gabD_3 (Succinate-semialdehyde dehydrogenase [NADP(+)] GabD); adhB (Alcohol dehydrogenase 2)
Mixed, incl. Fatty acid biosynthesis, and Fatty acid synthase activity: rlmA (23S rRNA (guanine(745)-N(1))-methyltransferase); accA (Acetyl-coenzyme A carboxylase carboxyl transferase subunit alpha); fabF (3-oxoacyl-[acyl-carrier-protein] synthase 2); fabZ (3-hydroxyacyl-[acyl-carrier-protein] dehydratase FabZ); fabI (Enoyl-[acyl-carrier-protein] reductase [NADH] FabI); fldA (E-cinnamoyl-CoA:R-phenyllactate CoA transferase); acpP (Acyl carrier protein); fabG_1 (3-oxoacyl-[acyl-carrier-protein] reductase FabG); fabD (Malonyl CoA-acyl carrier protein transacylase); accC (Biotin carboxylase); accB (Biotin carboxyl carrier protein of acetyl-CoA carboxylase); SJM72382.1 (4-pyridoxolactonase); cpnA_1 (Cyclopentanol dehydrogenase); SJM72385.1 (Short chain dehydrogenase); accD (Acetyl-coenzyme A carboxylase carboxyl transferase subunit beta); mphP (Phenol hydroxylase P5 protein); SJM72525.1 (Nitronate monooxygenase); fabG_2 (3-oxoacyl-[acyl-carrier-protein] reductase FabG); fabH1 (3-oxoacyl-[acyl-carrier-protein] synthase 3 protein 1); sfp (4'-phosphopantetheinyl transferase sfp); cpnA_2 (Cyclopentanol dehydrogenase); SJM73112.1 (Thioesterase superfamily protein); SJM73113.1 (Long-chain-fatty-acid--CoA ligase); SJM73156.1 (Hypothetical protein)
Fatty acid biosynthesis, and Fatty acid synthase activity: rlmA (23S rRNA (guanine(745)-N(1))-methyltransferase); accA (Acetyl-coenzyme A carboxylase carboxyl transferase subunit alpha); fabF (3-oxoacyl-[acyl-carrier-protein] synthase 2); fabZ (3-hydroxyacyl-[acyl-carrier-protein] dehydratase FabZ); fabI (Enoyl-[acyl-carrier-protein] reductase [NADH] FabI); acpP (Acyl carrier protein); fabG_1 (3-oxoacyl-[acyl-carrier-protein] reductase FabG); fabD (Malonyl CoA-acyl carrier protein transacylase); accC (Biotin carboxylase); accB (Biotin carboxyl carrier protein of acetyl-CoA carboxylase); accD (Acetyl-coenzyme A carboxylase carboxyl transferase subunit beta); mphP (Phenol hydroxylase P5 protein); SJM72525.1 (Nitronate monooxygenase); fabG_2 (3-oxoacyl-[acyl-carrier-protein] reductase FabG); fabH1 (3-oxoacyl-[acyl-carrier-protein] synthase 3 protein 1); sfp (4'-phosphopantetheinyl transferase sfp); cpnA_2 (Cyclopentanol dehydrogenase); SJM73156.1 (Hypothetical protein)
Fatty acid biosynthesis, and Fatty acid synthase activity: accA (Acetyl-coenzyme A carboxylase carboxyl transferase subunit alpha); fabF (3-oxoacyl-[acyl-carrier-protein] synthase 2); fabZ (3-hydroxyacyl-[acyl-carrier-protein] dehydratase FabZ); fabI (Enoyl-[acyl-carrier-protein] reductase [NADH] FabI); acpP (Acyl carrier protein); fabG_1 (3-oxoacyl-[acyl-carrier-protein] reductase FabG); fabD (Malonyl CoA-acyl carrier protein transacylase); accC (Biotin carboxylase); accB (Biotin carboxyl carrier protein of acetyl-CoA carboxylase); accD (Acetyl-coenzyme A carboxylase carboxyl transferase subunit beta); fabH1 (3-oxoacyl-[acyl-carrier-protein] synthase 3 protein 1)
Fatty acid synthase activity: fabF (3-oxoacyl-[acyl-carrier-protein] synthase 2); fabZ (3-hydroxyacyl-[acyl-carrier-protein] dehydratase FabZ); fabI (Enoyl-[acyl-carrier-protein] reductase [NADH] FabI); acpP (Acyl carrier protein); fabD (Malonyl CoA-acyl carrier protein transacylase)
Mixed, incl. Enoyl-(Acyl carrier protein) reductase, and Carbapenem biosynthesis: rlmA (23S rRNA (guanine(745)-N(1))-methyltransferase); mphP (Phenol hydroxylase P5 protein); fabG_2 (3-oxoacyl-[acyl-carrier-protein] reductase FabG); cpnA_2 (Cyclopentanol dehydrogenase); SJM73156.1 (Hypothetical protein)
Mixed, incl. KR domain, and Alpha/beta hydrolase fold-1: acrC_1 (Acryloyl-CoA reductase (NADH)); SJM65863.1 (Phosphotransferase enzyme family protein); SJM65867.1 (Histidine phosphatase superfamily (branch 1)); SJM65871.1 (Putative oxidoreductase); fabR (HTH-type transcriptional repressor FabR); alkB (Alkane 1-monooxygenase); sadH_2 (Putative oxidoreductase SadH); wax-dgaT_1 (O-acyltransferase WSD); wax-dgaT_2 (O-acyltransferase WSD); SJM69498.1 (Putative trans-acting enoyl reductase); SJM70298.1 (Hypothetical protein); ycgJ (Putative methyltransferase YcgJ); mip (Peptidyl-prolyl cis-trans isomerase Mip precursor); bphD (2-hydroxy-6-oxo-6-phenylhexa-2,4-dienoate hydrolase); catD_2 (3-oxoadipate enol-lactonase 2); xylF_1 (2-hydroxymuconate semialdehyde hydrolase); SJM72132.1 (Fatty acid hydroxylase superfamily protein); SJM72344.1 (PGAP1-like protein); ethA (FAD-containing monooxygenase EthA); degS (Serine endoprotease DegS); lip3 (Lipase 3 precursor); apaH (Bis(5'-nucleosyl)-tetraphosphatase, symmetrical); fabG_3 (3-oxoacyl-[acyl-carrier-protein] reductase FabG); fabG_4 (3-oxoacyl-[acyl-carrier-protein] reductase FabG); SJM72910.1 (MaoC like domain protein)
Mixed, incl. KR domain, and Glycerolipid metabolic process: acrC_1 (Acryloyl-CoA reductase (NADH)); SJM65863.1 (Phosphotransferase enzyme family protein); SJM65867.1 (Histidine phosphatase superfamily (branch 1)); SJM65871.1 (Putative oxidoreductase); fabR (HTH-type transcriptional repressor FabR); alkB (Alkane 1-monooxygenase); sadH_2 (Putative oxidoreductase SadH); wax-dgaT_1 (O-acyltransferase WSD); wax-dgaT_2 (O-acyltransferase WSD); SJM69498.1 (Putative trans-acting enoyl reductase); SJM70298.1 (Hypothetical protein); ycgJ (Putative methyltransferase YcgJ); bphD (2-hydroxy-6-oxo-6-phenylhexa-2,4-dienoate hydrolase); catD_2 (3-oxoadipate enol-lactonase 2); SJM72132.1 (Fatty acid hydroxylase superfamily protein); SJM72344.1 (PGAP1-like protein); ethA (FAD-containing monooxygenase EthA); fabG_3 (3-oxoacyl-[acyl-carrier-protein] reductase FabG); fabG_4 (3-oxoacyl-[acyl-carrier-protein] reductase FabG); SJM72910.1 (MaoC like domain protein)
Mixed, incl. KR domain, and O-acyltransferase WSD1-like: acrC_1 (Acryloyl-CoA reductase (NADH)); SJM65863.1 (Phosphotransferase enzyme family protein); SJM65867.1 (Histidine phosphatase superfamily (branch 1)); SJM65871.1 (Putative oxidoreductase); fabR (HTH-type transcriptional repressor FabR); alkB (Alkane 1-monooxygenase); sadH_2 (Putative oxidoreductase SadH); wax-dgaT_1 (O-acyltransferase WSD); wax-dgaT_2 (O-acyltransferase WSD); SJM70298.1 (Hypothetical protein); SJM72132.1 (Fatty acid hydroxylase superfamily protein); SJM72344.1 (PGAP1-like protein); fabG_3 (3-oxoacyl-[acyl-carrier-protein] reductase FabG); fabG_4 (3-oxoacyl-[acyl-carrier-protein] reductase FabG); SJM72910.1 (MaoC like domain protein)
Mixed, incl. O-acyltransferase WSD1-like, and Phosphotransferase enzyme family: acrC_1 (Acryloyl-CoA reductase (NADH)); SJM65863.1 (Phosphotransferase enzyme family protein); SJM65867.1 (Histidine phosphatase superfamily (branch 1)); SJM65871.1 (Putative oxidoreductase); fabR (HTH-type transcriptional repressor FabR); wax-dgaT_1 (O-acyltransferase WSD); wax-dgaT_2 (O-acyltransferase WSD); SJM72344.1 (PGAP1-like protein)
Glycerolipid catabolic process, and Saccharopine dehydrogenase NADP binding domain: SJM69498.1 (Putative trans-acting enoyl reductase); ycgJ (Putative methyltransferase YcgJ); bphD (2-hydroxy-6-oxo-6-phenylhexa-2,4-dienoate hydrolase); catD_2 (3-oxoadipate enol-lactonase 2); ethA (FAD-containing monooxygenase EthA)
Mixed, incl. Peptidase S1C, and Epoxide hydrolase-like: mip (Peptidyl-prolyl cis-trans isomerase Mip precursor); xylF_1 (2-hydroxymuconate semialdehyde hydrolase); degS (Serine endoprotease DegS); lip3 (Lipase 3 precursor); apaH (Bis(5'-nucleosyl)-tetraphosphatase, symmetrical)
Nitroreductase, and ANL, N-terminal domain: SJM65173.1 (Putative NAD(P)H nitroreductase); nfnB_1 (Oxygen-insensitive NAD(P)H nitroreductase); lcfB_1 (Long-chain-fatty-acid--CoA ligase); lcfB_2 (Long-chain-fatty-acid--CoA ligase); fadD_3 (Long-chain-fatty-acid--CoA ligase); frp (NADPH-flavin oxidoreductase); SJM70166.1 (Hypothetical protein); SJM70631.1 (Lipid A 1-phosphatase); lcfB_3 (Long-chain-fatty-acid--CoA ligase); lplT (Lysophospholipid transporter LplT); nfnB_2 (Oxygen-insensitive NAD(P)H nitroreductase)
ANL, N-terminal domain, and Acid phosphatase homologues: lcfB_1 (Long-chain-fatty-acid--CoA ligase); lcfB_2 (Long-chain-fatty-acid--CoA ligase); fadD_3 (Long-chain-fatty-acid--CoA ligase); SJM70631.1 (Lipid A 1-phosphatase); lplT (Lysophospholipid transporter LplT)
Beta-ketoadipate pathway, and Xylene degradation: scoA (Putative succinyl-CoA:3-ketoacid coenzyme A transferase subunit A); scoB (Putative succinyl-CoA:3-ketoacid coenzyme A transferase subunit B); catD_1 (3-oxoadipate enol-lactonase 2); SJM72781.1 (Carboxymuconolactone decarboxylase family protein); pcaK (4-hydroxybenzoate transporter PcaK); ydcO (Inner membrane protein YdcO); catD_3 (3-oxoadipate enol-lactonase 2); pcaJ (3-oxoadipate CoA-transferase subunit B); pcaI (3-oxoadipate CoA-transferase subunit A); ycdF (Glucose 1-dehydrogenase 2); benC (Benzoate 1,2-dioxygenase electron transfer component); cbdB (2-halobenzoate 1,2-dioxygenase small subunit); cbdA (2-halobenzoate 1,2-dioxygenase large subunit); catA2 (Catechol 1,2-dioxygenase 2); catC (Muconolactone Delta-isomerase); catB (Muconate cycloisomerase 1); benM_2 (HTH-type transcriptional regulator BenM)
Fluorobenzoate degradation: ycdF (Glucose 1-dehydrogenase 2); benC (Benzoate 1,2-dioxygenase electron transfer component); cbdB (2-halobenzoate 1,2-dioxygenase small subunit); cbdA (2-halobenzoate 1,2-dioxygenase large subunit); catA2 (Catechol 1,2-dioxygenase 2); catC (Muconolactone Delta-isomerase); catB (Muconate cycloisomerase 1)
Coenzyme A transferase, and TAP-like protein: scoA (Putative succinyl-CoA:3-ketoacid coenzyme A transferase subunit A); scoB (Putative succinyl-CoA:3-ketoacid coenzyme A transferase subunit B); catD_1 (3-oxoadipate enol-lactonase 2); SJM72781.1 (Carboxymuconolactone decarboxylase family protein); catD_3 (3-oxoadipate enol-lactonase 2); pcaJ (3-oxoadipate CoA-transferase subunit B); pcaI (3-oxoadipate CoA-transferase subunit A)
Oxidative phosphorylation: fdx_1 (Ferredoxin); ndhC (NAD(P)H-quinone oxidoreductase subunit 3); nuoB (NADH-quinone oxidoreductase subunit B); nuoC (NADH-quinone oxidoreductase subunit C/D); nuoE (NADH-quinone oxidoreductase subunit E); nuoF (NADH-quinone oxidoreductase subunit F); nuoG (NADH-quinone oxidoreductase subunit G); nuoH (NADH-quinone oxidoreductase subunit H); nuoI (NADH-quinone oxidoreductase subunit I); nuoJ (NADH-quinone oxidoreductase subunit J); nuoK (NADH-quinone oxidoreductase subunit K); nuoL (NADH-quinone oxidoreductase subunit L); nuoM (NADH-quinone oxidoreductase subunit M); nuoN (NADH-quinone oxidoreductase subunit N); SJM67115.1 (Peptidase M16 inactive domain protein); ptrA (Protease 3 precursor); SJM67961.1 (Membrane bound YbgT-like protein); cydB (Cytochrome bd-I ubiquinol oxidase subunit 2); cydA (Cytochrome bd ubiquinol oxidase subunit 1); cydD (ATP-binding/permease protein CydD); SJM67977.1 (Putative ABC transporter ATP-binding protein); fdx_2 (Ferredoxin); SJM68684.1 (Cytochrome c2); frdA_1 (Fumarate reductase flavoprotein subunit); frdA_2 (Fumarate reductase flavoprotein subunit); frdB_1 (Fumarate reductase iron-sulfur subunit); sucD (Succinyl-CoA ligase [ADP-forming] subunit alpha); sucC (Succinyl-CoA ligase [ADP-forming] subunit beta); sdhB (Succinate dehydrogenase iron-sulfur subunit); sdhA (Succinate dehydrogenase flavoprotein subunit); sdhD (Succinate dehydrogenase hydrophobic membrane anchor subunit); sdhC (Succinate dehydrogenase cytochrome b556 subunit); frdB_2 (Fumarate reductase iron-sulfur subunit); frdC (Fumarate reductase subunit C); frdD (Fumarate reductase subunit D); petA (Ubiquinol-cytochrome c reductase iron-sulfur subunit); petB (Cytochrome b); petC (Cytochrome c1 precursor); fdx_3 (2Fe-2S ferredoxin); SJM72786.1 (Alpha/beta hydrolase family protein); SJM73046.1 (Hypothetical protein)
Oxidative phosphorylation: fdx_1 (Ferredoxin); ndhC (NAD(P)H-quinone oxidoreductase subunit 3); nuoB (NADH-quinone oxidoreductase subunit B); nuoC (NADH-quinone oxidoreductase subunit C/D); nuoE (NADH-quinone oxidoreductase subunit E); nuoF (NADH-quinone oxidoreductase subunit F); nuoG (NADH-quinone oxidoreductase subunit G); nuoH (NADH-quinone oxidoreductase subunit H); nuoI (NADH-quinone oxidoreductase subunit I); nuoJ (NADH-quinone oxidoreductase subunit J); nuoK (NADH-quinone oxidoreductase subunit K); nuoL (NADH-quinone oxidoreductase subunit L); nuoM (NADH-quinone oxidoreductase subunit M); nuoN (NADH-quinone oxidoreductase subunit N); SJM67115.1 (Peptidase M16 inactive domain protein); ptrA (Protease 3 precursor); fdx_2 (Ferredoxin); SJM68684.1 (Cytochrome c2); frdA_1 (Fumarate reductase flavoprotein subunit); frdA_2 (Fumarate reductase flavoprotein subunit); frdB_1 (Fumarate reductase iron-sulfur subunit); sucD (Succinyl-CoA ligase [ADP-forming] subunit alpha); sucC (Succinyl-CoA ligase [ADP-forming] subunit beta); sdhB (Succinate dehydrogenase iron-sulfur subunit); sdhA (Succinate dehydrogenase flavoprotein subunit); sdhD (Succinate dehydrogenase hydrophobic membrane anchor subunit); sdhC (Succinate dehydrogenase cytochrome b556 subunit); frdB_2 (Fumarate reductase iron-sulfur subunit); frdC (Fumarate reductase subunit C); frdD (Fumarate reductase subunit D); petA (Ubiquinol-cytochrome c reductase iron-sulfur subunit); petB (Cytochrome b); petC (Cytochrome c1 precursor); fdx_3 (2Fe-2S ferredoxin); SJM72786.1 (Alpha/beta hydrolase family protein); SJM73046.1 (Hypothetical protein)
Mixed, incl. NADH dehydrogenase activity, and Ubiquinol-cytochrome-c reductase activity: fdx_1 (Ferredoxin); ndhC (NAD(P)H-quinone oxidoreductase subunit 3); nuoB (NADH-quinone oxidoreductase subunit B); nuoC (NADH-quinone oxidoreductase subunit C/D); nuoE (NADH-quinone oxidoreductase subunit E); nuoF (NADH-quinone oxidoreductase subunit F); nuoG (NADH-quinone oxidoreductase subunit G); nuoH (NADH-quinone oxidoreductase subunit H); nuoI (NADH-quinone oxidoreductase subunit I); nuoJ (NADH-quinone oxidoreductase subunit J); nuoK (NADH-quinone oxidoreductase subunit K); nuoL (NADH-quinone oxidoreductase subunit L); nuoM (NADH-quinone oxidoreductase subunit M); nuoN (NADH-quinone oxidoreductase subunit N); SJM67115.1 (Peptidase M16 inactive domain protein); ptrA (Protease 3 precursor); fdx_2 (Ferredoxin); SJM68684.1 (Cytochrome c2); petA (Ubiquinol-cytochrome c reductase iron-sulfur subunit); petB (Cytochrome b); petC (Cytochrome c1 precursor); fdx_3 (2Fe-2S ferredoxin); SJM73046.1 (Hypothetical protein)
NADH dehydrogenase activity, and 4Fe-4S dicluster domain: ndhC (NAD(P)H-quinone oxidoreductase subunit 3); nuoB (NADH-quinone oxidoreductase subunit B); nuoC (NADH-quinone oxidoreductase subunit C/D); nuoE (NADH-quinone oxidoreductase subunit E); nuoF (NADH-quinone oxidoreductase subunit F); nuoG (NADH-quinone oxidoreductase subunit G); nuoH (NADH-quinone oxidoreductase subunit H); nuoI (NADH-quinone oxidoreductase subunit I); nuoJ (NADH-quinone oxidoreductase subunit J); nuoK (NADH-quinone oxidoreductase subunit K); nuoL (NADH-quinone oxidoreductase subunit L); nuoM (NADH-quinone oxidoreductase subunit M); nuoN (NADH-quinone oxidoreductase subunit N); fdx_2 (Ferredoxin); fdx_3 (2Fe-2S ferredoxin)
NADH dehydrogenase (ubiquinone) activity, and Quinone: ndhC (NAD(P)H-quinone oxidoreductase subunit 3); nuoE (NADH-quinone oxidoreductase subunit E); nuoF (NADH-quinone oxidoreductase subunit F); nuoG (NADH-quinone oxidoreductase subunit G); nuoH (NADH-quinone oxidoreductase subunit H); nuoJ (NADH-quinone oxidoreductase subunit J); nuoK (NADH-quinone oxidoreductase subunit K); nuoL (NADH-quinone oxidoreductase subunit L); nuoM (NADH-quinone oxidoreductase subunit M); nuoN (NADH-quinone oxidoreductase subunit N)
Structural constituent of ribosome: rplS (50S ribosomal protein L19); rpsP (30S ribosomal protein S16); rpsB (30S ribosomal protein S2); rpsE (30S ribosomal protein S5); rpsN (30S ribosomal protein S14); rpsJ (30S ribosomal protein S10); rpsI (30S ribosomal protein S9); rpsM (30S ribosomal protein S13); rpsU (30S ribosomal protein S21); rpsT (30S ribosomal protein S20); rpsO (30S ribosomal protein S15); rpsF (30S ribosomal protein S6); rpsR (30S ribosomal protein S18); rplI (50S ribosomal protein L9); rplU (50S ribosomal protein L21); rpmA (50S ribosomal protein L27)
Structural constituent of ribosome: rpsP (30S ribosomal protein S16); rpsB (30S ribosomal protein S2); rpsE (30S ribosomal protein S5); rpsN (30S ribosomal protein S14); rpsJ (30S ribosomal protein S10); rpsI (30S ribosomal protein S9); rpsM (30S ribosomal protein S13); rpsU (30S ribosomal protein S21); rpsT (30S ribosomal protein S20); rpsO (30S ribosomal protein S15); rpsF (30S ribosomal protein S6)
Ubiquinol-cytochrome-c reductase activity, and Peptidase M16, N-terminal: SJM67115.1 (Peptidase M16 inactive domain protein); ptrA (Protease 3 precursor); SJM68684.1 (Cytochrome c2); petA (Ubiquinol-cytochrome c reductase iron-sulfur subunit); petB (Cytochrome b); petC (Cytochrome c1 precursor)
Succinate dehydrogenase activity: frdA_1 (Fumarate reductase flavoprotein subunit); frdA_2 (Fumarate reductase flavoprotein subunit); frdB_1 (Fumarate reductase iron-sulfur subunit); sucD (Succinyl-CoA ligase [ADP-forming] subunit alpha); sucC (Succinyl-CoA ligase [ADP-forming] subunit beta); sdhB (Succinate dehydrogenase iron-sulfur subunit); sdhA (Succinate dehydrogenase flavoprotein subunit); sdhD (Succinate dehydrogenase hydrophobic membrane anchor subunit); sdhC (Succinate dehydrogenase cytochrome b556 subunit); frdB_2 (Fumarate reductase iron-sulfur subunit); frdC (Fumarate reductase subunit C); frdD (Fumarate reductase subunit D)
Succinate dehydrogenase activity: frdA_1 (Fumarate reductase flavoprotein subunit); frdA_2 (Fumarate reductase flavoprotein subunit); frdB_1 (Fumarate reductase iron-sulfur subunit); frdB_2 (Fumarate reductase iron-sulfur subunit); frdC (Fumarate reductase subunit C); frdD (Fumarate reductase subunit D)
